Organism: Ectothiorhodospira magna. Proteins placed by automatic annotation (unreviewed entries).

Sub-pathway: glycolate from 2-phosphoglycolate
Step 1 of 1: phosphoglycolate phosphatase (EC 3.1.3.18). Genes: SAMN05421693_11636 (A0A1H9D799)
  2-phosphoglycolate + H2O = glycolate + phosphate [RHEA:14369]

Pathway: glycolate biosynthesis (organic acid metabolism) in Ectothiorhodospira magna.
